Mureine biosynthesis in Dehalobacterium formicoaceticum DMC

Genome GCF_002224645.1 (Clostridia); 11 of 11 orthologous groups present.

- MurA, UDP-N-acetylglucosamine enolpyruvyl transferase (COG0766; EC 2.5.1.7): CEQ75_RS04325 (WP_089609234.1, 416 aa), CEQ75_RS04715 (WP_198306639.1, 415 aa), CEQ75_RS08500 (WP_089612562.1, 442 aa)
- MurB, UDP-N-acetylmuramate dehydrogenase (COG0812; 1.3.1.98): CEQ75_RS17530 (WP_089612314.1, 306 aa)
- MurC, UDP-N-acetylmuramate-alanine ligase (COG0773; EC 6.3.2.8): CEQ75_RS08495 (WP_089609949.1, 470 aa)
- MurD, UDP-N-acetylmuramoylalanine-D-glutamate ligase (COG0771; EC 6.3.2.9): CEQ75_RS08480 (WP_089609947.1, 454 aa), CEQ75_RS08700 (WP_089609984.1, 406 aa)
- MurE, UDP-N-acetylmuramyl tripeptide synthase (COG0769; EC 6.3.2.13): CEQ75_RS08470 (WP_089609945.1, 490 aa), CEQ75_RS14415 (WP_089611774.1, 903 aa)
- MurF, UDP-N-acetylmuramyl pentapeptide synthase (COG0770; EC 6.3.2.10): CEQ75_RS09760 (WP_089610212.1, 460 aa)
- Rfe, UDP-N-acetylmuramyl pentapeptide phosphotransferase/UDP-N-acetylglucosamine-1-phosphate transferase (COG0472; EC 2.7.8.13): CEQ75_RS04830 (WP_089609325.1, 354 aa), CEQ75_RS08475 (WP_089609946.1, 327 aa)
- MurG, UDP-N-acetylglucosamine:LPS N-acetylglucosamine transferase (COG0707; EC 2.4.1.227): CEQ75_RS08490 (WP_089612561.1, 373 aa)
- MurI, Glutamate racemase (COG0796; EC 5.1.1.3): CEQ75_RS03660 (WP_242965368.1, 200 aa)
- DdlA, D-alanine-D-alanine ligase (COG1181; EC 6.3.2.4): CEQ75_RS09755 (WP_089610210.1, 365 aa), CEQ75_RS14415 (WP_089611774.1, 903 aa)
- Alr, Alanine racemase (COG0787; EC 5.1.1.1): CEQ75_RS01315 (WP_198306687.1, 378 aa), CEQ75_RS04525 (WP_089609268.1, 390 aa)
